TRNA-queuosine biosynthesis in Candidatus Kinetoplastidibacterium desouzai TCC079E

Class: tRNA modification. Proteins placed by automatic annotation (unreviewed entries).

Member: tRNA-guanosine(34) preQ1 transglycosylase (EC 2.4.2.29). Genes: tgt (CDSE_0340, M1L1P1)
  7-aminomethyl-7-carbaguanine + guanosine(34) in tRNA = 7-aminomethyl-7-carbaguanosine(34) in tRNA + guanine [RHEA:24104]
Member: S-adenosylmethionine:tRNA ribosyltransferase-isomerase (EC 2.4.99.17). Genes: queA (CDSE_0341, M1LTP7)
  7-aminomethyl-7-carbaguanosine(34) in tRNA + S-adenosyl-L-methionine = epoxyqueuosine(34) in tRNA + adenine + L-methionine + 2 H(+) [RHEA:32155]
Member: epoxyqueuosine reductase (EC 1.17.99.6). Genes: queH (CDSE_0671, M1LS34)
  epoxyqueuosine(34) in tRNA + AH2 = queuosine(34) in tRNA + A + H2O [RHEA:32159]
